# Thiamine metabolism - Rippkaea orientalis PCC 8801
KEGG pathway cyp00730
Organism: Rippkaea orientalis PCC 8801 (Prokaryotes > Bacteria > Cyanobacteriota > Rippkaea)
Genes are placed on KEGG's reference pathway by orthology. The organism may not use every step.
Class: Metabolism > Metabolism of cofactors and vitamins

[Thiamine biosynthesis, prokaryotes, AIR (+ DXP/glycine) => TMP/TPP (module M00895, partly present)]
(1) Sulfur-carrier protein => Adenylyl-[sulfur-carrier protein]. Reaction R07459. No gene is listed for this step.
(2) Adenylyl-[sulfur-carrier protein] => Thiocarboxy-[sulfur-carrier protein]. Reaction R07461. No gene is listed for this step.
(3) New starting compound: Glycine => Iminoglycine. Glycine + Oxygen <=> Iminoglycine + Hydrogen peroxide (R07463, EC 1.4.3.19). Catalysed by glycine oxidase: PCC8801_0520.
(4) 1-Deoxy-D-xylulose 5-phosphate + Iminoglycine + Thiocarboxy-[sulfur-carrier protein] => 2-[(2R,5Z)-2-Carboxy-4-methylthiazol-5(2H)-ylidene]ethyl phosphate. 1-Deoxy-D-xylulose 5-phosphate + Iminoglycine + Thiocarboxy-[sulfur-carrier protein] <=> 2-[(2R,5Z)-2-Carboxy-4-methylthiazol-5(2H)-ylidene]ethyl phosphate + Sulfur-carrier protein + 2 H2O (R10247, EC 2.8.1.10). Catalysed by thiazole synthase: PCC8801_4109.
(5) 2-[(2R,5Z)-2-Carboxy-4-methylthiazol-5(2H)-ylidene]ethyl phosphate => 2-(2-Carboxy-4-methylthiazol-5-yl)ethyl phosphate. Reaction R09977. No gene is listed for this step.
(6) New starting compound: Aminoimidazole ribotide => 4-Amino-2-methyl-5-(phosphooxymethyl)pyrimidine. Aminoimidazole ribotide + S-Adenosyl-L-methionine <=> 4-Amino-2-methyl-5-(phosphooxymethyl)pyrimidine + 5'-Deoxyadenosine + L-Methionine + Formate + CO (R03472, EC 4.1.99.17). Catalysed by phosphomethylpyrimidine synthase: PCC8801_2662.
(7) 4-Amino-2-methyl-5-(phosphooxymethyl)pyrimidine => 4-Amino-5-hydroxymethyl-2-methylpyrimidine diphosphate. Reaction R04509. No gene is listed for this step.
(8) 4-Amino-5-hydroxymethyl-2-methylpyrimidine diphosphate + 2-(2-Carboxy-4-methylthiazol-5-yl)ethyl phosphate => Thiamin monophosphate. 4-Amino-5-hydroxymethyl-2-methylpyrimidine diphosphate + 2-(2-Carboxy-4-methylthiazol-5-yl)ethyl phosphate <=> Thiamin monophosphate + Diphosphate + CO2 (R10712, EC 2.5.1.3). Catalysed by thiamine-phosphate pyrophosphorylase: PCC8801_3432.
(9) Thiamin monophosphate => Thiamin diphosphate. ATP + Thiamin monophosphate <=> ADP + Thiamin diphosphate (R00617, EC 2.7.4.16). Catalysed by thiamine-monophosphate kinase: PCC8801_2839.

[Further reactions]
  Thiamin monophosphate => Thiamine. Thiamin monophosphate + H2O <=> Thiamine + Orthophosphate (R02135, EC 3.1.3.1, 3.1.3.100). Catalysed by alkaline phosphatase: PCC8801_1983; ribosome biogenesis GTPase / thiamine phosphate phosphatase: PCC8801_3189.
  4-Amino-5-hydroxymethyl-2-methylpyrimidine diphosphate + 4-Methyl-5-(2-phosphooxyethyl)thiazole => Thiamin monophosphate. 4-Amino-5-hydroxymethyl-2-methylpyrimidine diphosphate + 4-Methyl-5-(2-phosphooxyethyl)thiazole <=> Diphosphate + Thiamin monophosphate (R03223, EC 2.5.1.3). Catalysed by thiamine-phosphate pyrophosphorylase: PCC8801_3432.
  Thiamin diphosphate => Thiamin monophosphate. Thiamin diphosphate + H2O <=> Thiamin monophosphate + Orthophosphate (R00615, EC 3.6.1.-). Catalysed by ribosome biogenesis GTPase / thiamine phosphate phosphatase: PCC8801_3189.
  Thiamin diphosphate => Thiamin triphosphate. Thiamin diphosphate + ADP <=> Thiamin triphosphate + AMP (R11319, EC 2.7.4.3). Catalysed by adenylate kinase: PCC8801_0233.
  D-Glyceraldehyde 3-phosphate + Pyruvate => 1-Deoxy-D-xylulose 5-phosphate. Pyruvate + D-Glyceraldehyde 3-phosphate <=> 1-Deoxy-D-xylulose 5-phosphate + CO2 (R05636, EC 2.2.1.7). Catalysed by 1-deoxy-D-xylulose-5-phosphate synthase: PCC8801_0471.
  [Enzyme]-cysteine + L-Cysteine => [Enzyme]-S-sulfanylcysteine. [Enzyme]-cysteine + L-Cysteine <=> [Enzyme]-S-sulfanylcysteine + L-Alanine (R07460, EC 2.8.1.7). Catalysed by cysteine desulfurase: PCC8801_1063, PCC8801_1783, PCC8801_4043.
